Pathway: C5-Branched dibasic acid metabolism - Aurantiacibacter gangjinensis
KEGG pathway egn00660
Organism: Aurantiacibacter gangjinensis (Prokaryotes > Bacteria > Alphaproteobacteria > Aurantiacibacter)
Projected from a reference pathway through KEGG orthologs, so not all of it need apply to this organism.
Class: Metabolism > Carbohydrate metabolism

Isoleucine biosynthesis, pyruvate => 2-oxobutanoate (module M00535, partly present)
Step 1: Pyruvate => (R)-2-Methylmalate. Reaction R07399. No gene is listed for this step.
Step 2: (R)-2-Methylmalate <=> 2-Methylmaleate. (R)-2-Methylmalate <=> 2-Methylmaleate + H2O (R03896, EC 4.2.1.35). Catalysed by 3-isopropylmalate/(R)-2-methylmalate dehydratase large subunit: BMF35_a0117, BMF35_a1262; 3-isopropylmalate/(R)-2-methylmalate dehydratase small subunit: BMF35_a0119, BMF35_a1261.
Step 3: 2-Methylmaleate <=> D-erythro-3-Methylmalate. 2-Methylmaleate + H2O <=> D-erythro-3-Methylmalate (R03898, EC 4.2.1.35). Catalysed by 3-isopropylmalate/(R)-2-methylmalate dehydratase large subunit: BMF35_a0117, BMF35_a1262; 3-isopropylmalate/(R)-2-methylmalate dehydratase small subunit: BMF35_a0119, BMF35_a1261.
Step 4: D-erythro-3-Methylmalate <=> 2-Oxobutanoate. 2-Oxobutanoate + CO2 + NADH + H+ <=> D-erythro-3-Methylmalate + NAD+ (R00994, EC 1.1.1.85). Catalysed by 3-isopropylmalate dehydrogenase: BMF35_a1464.

Further reactions
  Pyruvate => (S)-2-Acetolactate. (S)-2-Acetolactate + CO2 <=> 2 Pyruvate (R00226, EC 2.2.1.6). Catalysed by acetolactate synthase I/II/III large subunit: BMF35_a1802, BMF35_a2287; acetolactate synthase I/III small subunit: BMF35_a1801.
  Itaconate <=> Itaconyl-CoA. ATP + Itaconate + CoA <=> ADP + Orthophosphate + Itaconyl-CoA (R02404, EC 6.2.1.5). Catalysed by succinyl-CoA synthetase alpha subunit: BMF35_a1528; succinyl-CoA synthetase beta subunit: BMF35_a0754.
  (3S)-Citramalyl-CoA <=> Pyruvate. (3S)-Citramalyl-CoA <=> Acetyl-CoA + Pyruvate (R00237, EC 4.1.3.25). Catalysed by (S)-citramalyl-CoA lyase: BMF35_a1280.
  (3S)-Citramalyl-CoA <=> Itaconyl-CoA. (3S)-Citramalyl-CoA <=> Itaconyl-CoA + H2O (R02491, EC 4.2.1.56). Catalysed by itaconyl-CoA hydratase: BMF35_a1281.
